MapMan bin: Protein biosynthesis > mRNA quality control > Exon Junction complex (EJC) > peripheral components > component RNPS1
Species: Panicum hallii
Database: MapMan bin assignment (PLAZA 5.0)
Identifier: 17.3.1.2.1
Parent bin: Protein biosynthesis > mRNA quality control > Exon Junction complex (EJC) > peripheral components

Genes assigned to this bin (1):
- Pahal.5G012300
